MapMan bin: Vesicle trafficking > ER export trafficking > protein cargo receptor activities > membrane protein cargo receptor (CNIH)
Species: Lotus japonicus
Database: MapMan bin assignment (PLAZA 5.0)
Identifier: 22.1.2.2
Parent bin: Vesicle trafficking > ER export trafficking > protein cargo receptor activities

Genes assigned to this bin (4):
Lj1g0003796, Lj4g0006806, Lj2g0016923, Lj5g0003236
